Organism: Homo sapiens
Modification: phosphorylation
Evidence: text mining, prediction, high-throughput screens or automatic expansion of pathway diagrams; not curated as such by hand; the effect may be indirect

Proteins and sites reported downstream:
1. AKT1S1: Thr246 [REACH, Sparser; PMID 21906675]
2. APP: Thr743 [REACH; PMID 28632177]
3. GSK3B: Tyr216 [REACH; PMID 11738041]
4. ITPR1: Ser1764 [REACH; PMID 29789638]
5. LRP5: Thr1492 [REACH; PMID 30988299]
6. LRP6: Ser1490 [REACH; PMID 30988299]; Thr1493 [REACH; PMID 30988299]
7. MAP2K1: Thr292 [REACH; PMID 8137910]
8. MSN: Thr558 [REACH, Sparser; PMID 20307615]
9. NFKBIA: Ser32 [Sparser; PMID 11266466]
10. NTRK1: Tyr496 [REACH, Sparser; PMID 12067229, 17409494, 19126759, 23772401, 25611061, 27229480, 28090201, 29325876, 31871542]; Tyr680 [REACH; PMID 30808933]; Tyr681 [REACH; PMID 30808933]; Tyr757 [Sparser; PMID 31871542]; Tyr791 [REACH, Sparser; PMID 22666365, 31871542]
11. PA2G4: Ser360 [REACH, Sparser; PMID 21145366]
12. PXN: Ser85 [Sparser; PMID 14970194]
13. RASGRF1: Ser927 [REACH; PMID 30582008]
14. STAT3: Tyr705 [REACH; PMID 20209132]; Ser727 [REACH, Sparser; PMID 20209132, 23831387, 27050520]
15. TH: Ser62 [Sparser; PMID 26739108]

Upstream protein: NGF
Protein name: Beta-nerve growth factor